Organism: Corallococcus llansteffanensis. Proteins placed by automatic annotation (unreviewed entries).

Other members. Genes: pdxH (D7V93_34480, A0A3A8NR06)

Pathway: pyridoxal 5'-phosphate salvage (cofactor metabolism) in Corallococcus llansteffanensis.
